N-acetylneuraminate metabolism in Streptosporangium sandarakinum

Class: Amino-sugar metabolism. Proteins placed by automatic annotation (unreviewed entries).

Member: N-acylneuraminate cytidylyltransferase (EC 2.7.7.43). Genes: HDA43_000520 (A0A852UX90)
  an N-acylneuraminate + CTP = a CMP-N-acyl-beta-neuraminate + diphosphate [RHEA:11344]
